Organism: Marchantia polymorpha
Source: MapMan bin assignment (PLAZA 5.0)

Genes assigned to this bin (1):
- Mapoly0005s0125

MapMan bin: RNA processing > RNA chaperone activities > RNA chaperone (LA/IRP2)
Identifier: 16.7.3
Parent bin: RNA processing > RNA chaperone activities
